# Nucleotide excision repair - Helicobacter winghamensis
KEGG pathway hwi03420
Organism: Helicobacter winghamensis (Prokaryotes > Bacteria > Campylobacterota > Helicobacter)
The steps and any description are KEGG's general ones. This genome's genes are matched to them by orthology.
Class: Genetic Information Processing > Replication and repair

Genes
- ligA (A0Z60_07320): NAD-dependent DNA ligase LigA [K01972; EC 6.5.1.2]
- A0Z60_02500: ATP-dependent helicase [K03657; EC 5.6.2.4]
- A0Z60_07800: UvrD-helicase domain-containing protein [K03657; EC 5.6.2.4]
- uvrA (A0Z60_04965): excinuclease ABC subunit A [K03701]
- uvrB (A0Z60_01105): excinuclease ABC subunit B [K03702]
- uvrC (A0Z60_03375): excinuclease ABC subunit C [K03703]
- mfd (A0Z60_04105): transcription-repair coupling factor [K03723; EC 5.6.2.4]
